A KEGG organism pathway
Organism: Cronobacter muytjensii (Prokaryotes > Bacteria > Enterobacteria > Cronobacter)
Genes are placed on KEGG's reference pathway by orthology. The organism may not use every step.

Reaction sequence 1:
Step 1: Pyruvate => (S)-2-Acetolactate. (S)-2-Acetolactate + CO2 <=> 2 Pyruvate (R00226, EC 2.2.1.6). Catalysed by acetolactate synthase I/II/III large subunit: AFK63_04225, AFK63_15050, AFK63_17445; acetolactate synthase I/III small subunit: ilvH (AFK63_15045); acetolactate synthase II small subunit: ilvM (AFK63_17440).
Step 2: (S)-2-Acetolactate <=> 3-Hydroxy-3-methyl-2-oxobutanoic acid (R05071, EC 1.1.1.86). Catalysed by ketol-acid reductoisomerase: AFK63_17415.
Step 3: 3-Hydroxy-3-methyl-2-oxobutanoic acid <=> (R)-2,3-Dihydroxy-3-methylbutanoate. (R)-2,3-Dihydroxy-3-methylbutanoate + NADP+ <=> 3-Hydroxy-3-methyl-2-oxobutanoic acid + NADPH + H+ (R04440, EC 1.1.1.86). Catalysed by ketol-acid reductoisomerase: AFK63_17415.
* Alternative to steps 2-3: (S)-2-Acetolactate => (R)-2,3-Dihydroxy-3-methylbutanoate. (R)-2,3-Dihydroxy-3-methylbutanoate + NADP+ <=> (S)-2-Acetolactate + NADPH + H+ (R04439, EC 1.1.1.86). Catalysed by ketol-acid reductoisomerase: AFK63_17415.
Step 4: (R)-2,3-Dihydroxy-3-methylbutanoate => 3-Methyl-2-oxobutanoic acid. (R)-2,3-Dihydroxy-3-methylbutanoate <=> 3-Methyl-2-oxobutanoic acid + H2O (R04441, EC 4.2.1.9). Catalysed by dihydroxy-acid dehydratase: AFK63_17430.
Step 5: 3-Methyl-2-oxobutanoic acid => L-Valine. L-Valine + 2-Oxoglutarate <=> 3-Methyl-2-oxobutanoic acid + L-Glutamate (R01214, EC 2.6.1.42). Catalysed by branched-chain amino acid aminotransferase: AFK63_17435.
Step 6: New starting compound: 2-Oxobutanoate => (S)-2-Aceto-2-hydroxybutanoate. Pyruvate + 2-Oxobutanoate <=> (S)-2-Aceto-2-hydroxybutanoate + CO2 (R08648, EC 2.2.1.6). Catalysed by acetolactate synthase I/II/III large subunit: AFK63_04225, AFK63_15050, AFK63_17445; acetolactate synthase I/III small subunit: ilvH; acetolactate synthase II small subunit: ilvM.
Step 7: (S)-2-Aceto-2-hydroxybutanoate <=> (R)-3-Hydroxy-3-methyl-2-oxopentanoate (R05069, EC 1.1.1.86). Catalysed by ketol-acid reductoisomerase: AFK63_17415.
Step 8: (R)-3-Hydroxy-3-methyl-2-oxopentanoate <=> (R)-2,3-Dihydroxy-3-methylpentanoate. (R)-2,3-Dihydroxy-3-methylpentanoate + NADP+ <=> (R)-3-Hydroxy-3-methyl-2-oxopentanoate + NADPH + H+ (R05068, EC 1.1.1.86). Catalysed by ketol-acid reductoisomerase: AFK63_17415.
Step 9: (R)-2,3-Dihydroxy-3-methylpentanoate => (S)-3-Methyl-2-oxopentanoic acid. (R)-2,3-Dihydroxy-3-methylpentanoate <=> (S)-3-Methyl-2-oxopentanoic acid + H2O (R05070, EC 4.2.1.9). Catalysed by dihydroxy-acid dehydratase: AFK63_17430.
Step 10: (S)-3-Methyl-2-oxopentanoic acid => L-Isoleucine. L-Isoleucine + 2-Oxoglutarate <=> (S)-3-Methyl-2-oxopentanoic acid + L-Glutamate (R02199, EC 2.6.1.42). Catalysed by branched-chain amino acid aminotransferase: AFK63_17435.

Reaction sequence 2:
Step 1: 3-Methyl-2-oxobutanoic acid + Acetyl-CoA => alpha-Isopropylmalate. alpha-Isopropylmalate + CoA <=> Acetyl-CoA + 3-Methyl-2-oxobutanoic acid + H2O (R01213, EC 2.3.3.13). Catalysed by 2-isopropylmalate synthase: AFK63_15060.
Step 2: alpha-Isopropylmalate <=> (2R,3S)-3-Isopropylmalate. alpha-Isopropylmalate <=> 2-Isopropylmaleate + H2O (R03968, EC 4.2.1.33). Catalysed by 3-isopropylmalate/(R)-2-methylmalate dehydratase large subunit: AFK63_15070; 3-isopropylmalate/(R)-2-methylmalate dehydratase small subunit: leuD (AFK63_15075). Then: (2R,3S)-3-Isopropylmalate <=> 2-Isopropylmaleate + H2O (R04001, EC 4.2.1.33). Catalysed by 3-isopropylmalate/(R)-2-methylmalate dehydratase large subunit: AFK63_15070; 3-isopropylmalate/(R)-2-methylmalate dehydratase small subunit: leuD.
Step 3: (2R,3S)-3-Isopropylmalate => 4-Methyl-2-oxopentanoate. (2R,3S)-3-Isopropylmalate + NAD+ <=> (2S)-2-Isopropyl-3-oxosuccinate + NADH + H+ (R04426, EC 1.1.1.85). Catalysed by 3-isopropylmalate dehydrogenase: AFK63_15065. Then: 4-Methyl-2-oxopentanoate + CO2 <=> (2S)-2-Isopropyl-3-oxosuccinate (R01652). Non-enzymatic.

Reaction sequence 3 (genes listed for only part of it):
Step 1: Pyruvate => (R)-2-Methylmalate. Reaction R07399. No gene is listed for this step.
Step 2: (R)-2-Methylmalate => 2-Methylmaleate. (R)-2-Methylmalate <=> 2-Methylmaleate + H2O (R03896, EC 4.2.1.35). Catalysed by 3-isopropylmalate/(R)-2-methylmalate dehydratase large subunit: AFK63_15070; 3-isopropylmalate/(R)-2-methylmalate dehydratase small subunit: leuD.
Step 3: 2-Methylmaleate => D-erythro-3-Methylmalate. 2-Methylmaleate + H2O <=> D-erythro-3-Methylmalate (R03898, EC 4.2.1.35). Catalysed by 3-isopropylmalate/(R)-2-methylmalate dehydratase large subunit: AFK63_15070; 3-isopropylmalate/(R)-2-methylmalate dehydratase small subunit: leuD.
Step 4: D-erythro-3-Methylmalate => 2-Oxobutanoate. 2-Oxobutanoate + CO2 + NADH + H+ <=> D-erythro-3-Methylmalate + NAD+ (R00994, EC 1.1.1.85). Catalysed by 3-isopropylmalate dehydrogenase: AFK63_15065.

Further reactions:
* L-Threonine => 2-Oxobutanoate. L-Threonine <=> 2-Oxobutanoate + Ammonia (R00996, EC 4.3.1.19). Catalysed by threonine dehydratase: AFK63_17425.
* 3-Methyl-2-oxobutanoic acid <=> L-Valine. L-Valine + Pyruvate <=> 3-Methyl-2-oxobutanoic acid + L-Alanine (R01215, EC 2.6.1.66). Catalysed by valine--pyruvate aminotransferase: avtA (AFK63_19255); alanine-synthesizing transaminase: AFK63_04600.
* L-Leucine <=> 4-Methyl-2-oxopentanoate. L-Leucine + 2-Oxoglutarate <=> 4-Methyl-2-oxopentanoate + L-Glutamate (R01090, EC 2.6.1.42). Catalysed by branched-chain amino acid aminotransferase: AFK63_17435.

Name of this pathway: Valine, leucine and isoleucine biosynthesis - Cronobacter muytjensii
KEGG pathway cmw00290
Class: Metabolism > Amino acid metabolism

Modules complete in this genome:
* Valine/isoleucine biosynthesis, pyruvate => valine / 2-oxobutanoate => isoleucine (M00019)
* Isoleucine biosynthesis, threonine => 2-oxobutanoate => isoleucine (M00570)
* Leucine biosynthesis, 2-oxoisovalerate => 2-oxoisocaproate (M00432)
